Organism: Paracoccus lichenicola. Proteins placed by automatic annotation (unreviewed entries).

Other members. Genes: efp (GIY56_11665, A0A6L6HRH7)

Pathway: polypeptide chain elongation (protein biosynthesis) in Paracoccus lichenicola.
